Organism: Citrus clementina
Source: MapMan bin assignment (PLAZA 5.0)

Genes assigned to this bin (4):
LOC18034947, LOC18040324, LOC18038157, LOC18045480

MapMan bin: Solute transport > carrier-mediated transport > APC superfamily > AAAP family > auxin transporter (AUX/LAX)
Identifier: 24.2.3.4.5
Parent bin: Solute transport > carrier-mediated transport > APC superfamily > AAAP family
